LPS lipid A biosynthesis in Modestobacter italicus

Class: Bacterial outer membrane biogenesis. Proteins placed by automatic annotation (unreviewed entries).

Member: UDP-N-acetylglucosamine diphosphorylase (EC 2.7.7.23); glucosamine-1-phosphate N-acetyltransferase (EC 2.3.1.157). Genes: glmU (MODMU_0952, I4ESN9)
  N-acetyl-alpha-D-glucosamine 1-phosphate + UTP + H(+) = UDP-N-acetyl-alpha-D-glucosamine + diphosphate [RHEA:13509]
  alpha-D-glucosamine 1-phosphate + acetyl-CoA = N-acetyl-alpha-D-glucosamine 1-phosphate + CoA + H(+) [RHEA:13725]
